One subsystem of EMBL GEMs Paracoccus sanguinis DSM 29303, a genome-scale metabolic model of Paracoccus sanguinis DSM 29303: 4 reactions and 7 genes.
The model file names no subsystems; reactions are grouped by the subsystem or pathway that their identifiers have in BiGG, VMH, KEGG or MetaCyc, so a group may be only a fragment of its pathway.

1. Glycolate oxidase, EC 1.1.3.15
   Glycolate + O2 => Glyoxylate + Hydrogen peroxide  (cytosol)
   Genes: WP_036734045.1 and WP_036734047.1 and WP_036734058.1

2. Glyoxylate oxidase
   Glyoxylate + H2O + Nicotinamide adenine dinucleotide => 2 H+ + Nicotinamide adenine dinucleotide - reduced + Oxalate  (cytosol)
   Genes: WP_036732415.1 or WP_052176571.1

3. Glyoxylate dehydrogenase, EC 1.2.3.5
   Glyoxylate + H2O + O2 => H+ + Hydrogen peroxide + Oxalate  (cytosol)
   Genes: WP_074826883.1

4. Serine-glyoxilate aminotransferase, EC 2.6.1.45
   Glyoxylate + L-Serine <=> Glycine + Hydroxypyruvate  (cytosol)
   Genes: WP_036736932.1

Subsystem: Glyoxylate and dicarboxylate metabolism